Organism: Rosa chinensis
Source: RchinensisCyc enzyme list, placed on PMN pathways by enzyme name (computationally predicted pathway/genome database)

Reactions in order:
1. sucrose + UDP + H+ => UDP-α-D-glucose + β-D-fructofuranose (EC 2.4.1.13)
   enzyme: sucrose synthase, encoded by RcHm_v2.0_Chr6g0294361, RcHm_v2.0_Chr3g0465391, RcHm_v2.0_Chr3g0465401, RcHm_v2.0_Chr6g0301701, RcHm_v2.0_Chr2g0093161, RcHm_v2.0_Chr2g0095901, RcHm_v2.0_Chr3g0488651, RcHm_v2.0_Chr7g0177421, RcHm_v2.0_Chr4g0423411
2. UDP-α-D-glucose + diphosphate <=> α-D-glucopyranose 1-phosphate + UTP + H+ (EC 2.7.7.64, 2.7.7.9)
   no enzyme is linked to this step in the database
3. α-D-glucopyranose 1-phosphate <=> D-glucopyranose 6-phosphate (EC 5.4.2.2)
   enzyme: phosphoglucomutase, encoded by RcHm_v2.0_Chr4g0441801, RcHm_v2.0_Chr4g0443511, RcHm_v2.0_Chr1g0363251, RcHm_v2.0_Chr1g0376171
4. α-D-glucose 6-phosphate <=> β-D-fructofuranose 6-phosphate (EC 5.3.1.9)
   enzyme: glucose-6-phosphate isomerase, encoded by RcHm_v2.0_Chr5g0052031, RcHm_v2.0_Chr6g0245801, RcHm_v2.0_Chr6g0300881, RcHm_v2.0_Chr7g0237251, RcHm_v2.0_Chr7g0237271, RcHm_v2.0_Chr7g0237281, RcHm_v2.0_Chr7g0237311, RcHm_v2.0_Chr7g0237321, RcHm_v2.0_Chr6g0272701
5. β-D-fructofuranose + ATP => H+ + β-D-fructofuranose 6-phosphate + ADP (EC 2.7.1.4)
   enzyme: fructokinase, encoded by RcHm_v2.0_Chr1g0376211, RcHm_v2.0_Chr6g0289391, RcHm_v2.0_Chr5g0068991, RcHm_v2.0_Chr3g0464071, RcHm_v2.0_Chr2g0091971, RcHm_v2.0_Chr6g0249341, RcHm_v2.0_Chr1g0351681, RcHm_v2.0_Chr3g0493391, RcHm_v2.0_Chr7g0194531, RcHm_v2.0_Chr7g0194641, RcHm_v2.0_Chr7g0194651, RcHm_v2.0_Chr4g0406591, RcHm_v2.0_Chr2g0109591, RcHm_v2.0_Chr2g0157021, RcHm_v2.0_Chr4g0437971
   follows step 1

Genes (37): RcHm_v2.0_Chr6g0294361, RcHm_v2.0_Chr3g0465391, RcHm_v2.0_Chr3g0465401, RcHm_v2.0_Chr6g0301701, RcHm_v2.0_Chr2g0093161, RcHm_v2.0_Chr2g0095901, RcHm_v2.0_Chr3g0488651, RcHm_v2.0_Chr7g0177421, RcHm_v2.0_Chr4g0423411, RcHm_v2.0_Chr4g0441801, RcHm_v2.0_Chr4g0443511, RcHm_v2.0_Chr1g0363251, RcHm_v2.0_Chr1g0376171, RcHm_v2.0_Chr5g0052031, RcHm_v2.0_Chr6g0245801, RcHm_v2.0_Chr6g0300881, RcHm_v2.0_Chr7g0237251, RcHm_v2.0_Chr7g0237271, RcHm_v2.0_Chr7g0237281, RcHm_v2.0_Chr7g0237311, RcHm_v2.0_Chr7g0237321, RcHm_v2.0_Chr6g0272701, RcHm_v2.0_Chr1g0376211, RcHm_v2.0_Chr6g0289391, RcHm_v2.0_Chr5g0068991, RcHm_v2.0_Chr3g0464071, RcHm_v2.0_Chr2g0091971, RcHm_v2.0_Chr6g0249341, RcHm_v2.0_Chr1g0351681, RcHm_v2.0_Chr3g0493391, RcHm_v2.0_Chr7g0194531, RcHm_v2.0_Chr7g0194641, RcHm_v2.0_Chr7g0194651, RcHm_v2.0_Chr4g0406591, RcHm_v2.0_Chr2g0109591, RcHm_v2.0_Chr2g0157021, RcHm_v2.0_Chr4g0437971

The pathway described above is: sucrose degradation II (sucrose synthase)

Identifier: PWY-3801
Pathway class: Sucrose Degradation
Linked pathways: β-D-fructofuranose 6-phosphate -> glycolysis II (from fructose 6-phosphate)
Expected taxonomic range: Cyanobacteriota; Viridiplantae
Evidence in the reference record: experimental

Summary (from the reference record of this pathway):
Oxygen deprivation is a primary stress in plants subjected to flooding. Under low oxygen tensions, plants modify several aspects of their metabolism, in particular by shifting from respiratory to fermentative energy production. Increased activity of the ethanol fermentation pathway from pyruvate allows reoxidation of NADH produced in glycolysis, thus enabling the plant to generate ATP independent of oxidative phosphorylation [PMID 11787018]. Anaerobic treatment of maize seedling was shown to drastically alter the profile of total protein synthesis. In an anaerobic environment 20 proteins, which account for more than 70% of the total translation, are selectively synthesized [PMID 7418006]. Most of the anaerobic proteins identified were found to be enzymes of glycolysis or sugar-phosphate metabolism: sucrose synthase, aldolase, pyruvate decarboxylase, enolase, glucose-6-phosphate isomerase, glyceraldehyde-3-phosphate dehydrogenase, alcohol dehydrogenase [PMID 12509333]. Under anaerobic conditions, sucrose is mobilized from several other pathways to enter glycolysis via its conversion to glucose and fructose. Whereas in an aerobic environment the end-product of glycolysis: pyruvate, is metabolized into acetyl-CoA and carbon dioxide, under anaerobic conditions, pyruvate is metabolized to form either lactate or ethanol. Evidence suggests that the reduction of pyruvate to lactate by lactate dehydrogenase is a minor pathway. Indeed, the lowering of pH concomitant to lactate accumulation is likely to switch off lactate production whilst activating pyruvate decarboxylase involved in the conversion of pyruvate to acetaldehyde, in turn metabolized to ethanol by alcohol dehydrogenase.
